Organism: Brassica oleracea
Source: MapMan bin assignment (PLAZA 5.0)

Component NDUFA1 (3):
BolC1t05499H, BolC3t16676H, BolC5t34572H

Component NDUFA13 (4):
BolC3t14561H BolC5t29065H BolC8t46930H BolC8t52743H

Component NDUFA2 (3):
BolC2t11675H, BolC7t44398H, BolC9t53383H

Component NDUFA3 (2):
BolC4t21791H, BolC4t28709H

Component NDUFA5 (3):
BolC9t57124H, BolC2t08066H, BolC3t14217H

Component NDUFA6 (5):
BolC9t53984H, BolC3t16831H, BolC1t05249H, BolC5t34219H, BolC6t37880H

Component NDUFA7 (2):
BolC3t12939H, BolC9t59633H

Component NDUFA8 (3):
BolC2t06916H, BolC9t58640H, BolC3t13543H

Component NDUFA9 (3):
BolC7t40517H, BolC9t54430H, BolC8t51785H

Component NDUFA12 (2):
BolC1t05848H BolC5t35039H

MapMan bin: Cellular respiration > oxidative phosphorylation > NADH dehydrogenase complex > non-core modules > alpha subcomplex
Identifier: 2.4.1.4.1
Parent bin: Cellular respiration > oxidative phosphorylation > NADH dehydrogenase complex > non-core modules
Child terms with annotated genes: Cellular respiration > oxidative phosphorylation > NADH dehydrogenase complex > non-core modules > alpha subcomplex > component NDUFA1 (3); Cellular respiration > oxidative phosphorylation > NADH dehydrogenase complex > non-core modules > alpha subcomplex > component NDUFA13 (4); Cellular respiration > oxidative phosphorylation > NADH dehydrogenase complex > non-core modules > alpha subcomplex > component NDUFA2 (3); Cellular respiration > oxidative phosphorylation > NADH dehydrogenase complex > non-core modules > alpha subcomplex > component NDUFA3 (2); Cellular respiration > oxidative phosphorylation > NADH dehydrogenase complex > non-core modules > alpha subcomplex > component NDUFA5 (3); Cellular respiration > oxidative phosphorylation > NADH dehydrogenase complex > non-core modules > alpha subcomplex > component NDUFA6 (5); Cellular respiration > oxidative phosphorylation > NADH dehydrogenase complex > non-core modules > alpha subcomplex > component NDUFA7 (2); Cellular respiration > oxidative phosphorylation > NADH dehydrogenase complex > non-core modules > alpha subcomplex > component NDUFA8 (3); Cellular respiration > oxidative phosphorylation > NADH dehydrogenase complex > non-core modules > alpha subcomplex > component NDUFA9 (3); Cellular respiration > oxidative phosphorylation > NADH dehydrogenase complex > non-core modules > alpha subcomplex > component NDUFA12 (2)
